One subsystem of Pitalicum (Penicillium-GEMs), a genome-scale metabolic model of Penicillium italicum: 3 reactions and 3 genes.
The model file names no subsystems; reactions are grouped by the subsystem or pathway that their identifiers have in BiGG, VMH, KEGG or MetaCyc, so a group may be only a fragment of its pathway.

- H+ + NADH + aldehydo-D-galacturonate → aldehydo-L-galactonate + NAD+ in the CCO-CYTOSOL. no name ENZRXN-17738, encoded by KGO63956.1.
- D-arabitol + NADP+ ⇌ NADPH + D-xylulose + H+ in the CCO-CYTOSOL. no name RXN-7971, encoded by KGO74977.1 or KGO74825.1.
- NADP+ + D-arabitol ⇌ H+ + NADPH + D-ribulose in the CCO-CYTOSOL. no name RXN-7972, encoded by KGO74825.1.

Genes: KGO63956.1, KGO74977.1, KGO74825.1

Subsystem: Pentose and glucuronate interconversions